Organism: Pseudoselenomonas ruminis. Proteins placed by automatic annotation (unreviewed entries).

Sub-pathway: AMP from IMP
Step 1 of 2: adenylosuccinate synthase (EC 6.3.4.4). Genes: purA (FZ040_12910, A0A5D6VUW6)
  IMP + L-aspartate + GTP = N(6)-(1,2-dicarboxyethyl)-AMP + GDP + phosphate + 2 H(+) [RHEA:15753]
Step 2 of 2: adenylosuccinate lyase (EC 4.3.2.2). Genes: FZ040_12915 (A0A5D6VX46)
  N(6)-(1,2-dicarboxyethyl)-AMP = fumarate + AMP [RHEA:16853]
  (2S)-2-[5-amino-1-(5-phospho-beta-D-ribosyl)imidazole-4-carboxamido]succinate = 5-amino-1-(5-phospho-beta-D-ribosyl)imidazole-4-carboxamide + fumarate [RHEA:23920]

Pathway: AMP biosynthesis via de novo pathway (purine metabolism) in Pseudoselenomonas ruminis.
